Menaquinone biosynthesis in Marinifilum breve

Class: Quinol/quinone metabolism. Proteins placed by automatic annotation (unreviewed entries).

Sub-pathway: menaquinol from 1,4-dihydroxy-2-naphthoate
Step 1 of 2: 1,4-dihydroxy-2-naphthoate polyprenyltransferase (EC 2.5.1.74). Genes: menA (DF185_10370, A0A2V4A160)
  an all-trans-polyprenyl diphosphate + 1,4-dihydroxy-2-naphthoate + H(+) = a 2-demethylmenaquinol + CO2 + diphosphate [RHEA:26478]
Step 2 of 2: demethylmenaquinone methyltransferase (EC 2.1.1.163). Genes: menG (DF185_08880, A0A2V3ZZP0)
  a 2-demethylmenaquinol + S-adenosyl-L-methionine = a menaquinol + S-adenosyl-L-homocysteine + H(+) [RHEA:42640]

Not placed at a step:
Member: 2-succinyl-5-enolpyruvyl-6-hydroxy-3-cyclohexene-1-carboxylic-acid synthase (EC 2.2.1.9). Genes: menD (DF185_10410, A0A2V4A1X6)
  isochorismate + 2-oxoglutarate + H(+) = 5-enolpyruvoyl-6-hydroxy-2-succinyl-cyclohex-3-ene-1-carboxylate + CO2 [RHEA:25593]
Member: 1,4-dihydroxy-2-naphthoyl-CoA synthase (EC 4.1.3.36). Genes: menB (DF185_10405, A0A2V3ZZS7)
  2-succinylbenzoyl-CoA + H(+) = 1,4-dihydroxy-2-naphthoyl-CoA + H2O [RHEA:26562]
